A KEGG organism pathway
Organism: Oxalobacter aliiformigenes (Prokaryotes > Bacteria > Betaproteobacteria > Oxalobacter)
Genes are placed on KEGG's reference pathway by orthology. The organism may not use every step.

## Reaction sequence 1 (genes listed for only part of it)
(1) Phosphatidate => CDP-diacylglycerol. Reaction R01799. No gene is listed for this step.
(2) CDP-diacylglycerol => Phosphatidylserine. CDP-diacylglycerol + L-Serine <=> CMP + Phosphatidylserine (R01800, EC 2.7.8.8). Catalysed by CDP-diacylglycerol---serine O-phosphatidyltransferase: pssA (NB647_09480).
(3) Phosphatidylserine => Phosphatidylethanolamine. Phosphatidylserine <=> Phosphatidylethanolamine + CO2 (R02055, EC 4.1.1.65). Catalysed by phosphatidylserine decarboxylase: NB647_09485.

## Further reactions
sn-Glycerol 3-phosphate <=> Glycerone phosphate. sn-Glycerol 3-phosphate + NAD+ <=> Glycerone phosphate + NADH + H+ (R00842, EC 1.1.1.94). Catalysed by glycerol-3-phosphate dehydrogenase (NAD(P)+): NB647_01710.
1-Acyl-sn-glycerol 3-phosphate => Phosphatidate. Phosphatidate + CoA <=> 1-Acyl-sn-glycerol 3-phosphate + Acyl-CoA (R02241, EC 2.3.1.51). Catalysed by 1-acyl-sn-glycerol-3-phosphate acyltransferase: NB647_03880.
sn-Glycerol 3-phosphate <=> Glycerone phosphate. sn-Glycerol 3-phosphate + NADP+ <=> Glycerone phosphate + NADPH + H+ (R00844, EC 1.1.1.94). Catalysed by glycerol-3-phosphate dehydrogenase (NAD(P)+): NB647_01710.
sn-Glycerol 3-phosphate => 1-Acyl-sn-glycerol 3-phosphate. Acyl phosphate + sn-Glycerol 3-phosphate <=> 1-Acyl-sn-glycerol 3-phosphate + Orthophosphate (R12241, EC 2.3.1.275). Catalysed by acyl phosphate:glycerol-3-phosphate acyltransferase: plsY (NB647_02620).
CDP-diacylglycerol => Phosphatidylglycerophosphate. CDP-diacylglycerol + sn-Glycerol 3-phosphate <=> CMP + Phosphatidylglycerophosphate (R01801, EC 2.7.8.5). Catalysed by CDP-diacylglycerol---glycerol-3-phosphate 3-phosphatidyltransferase: pgsA (NB647_03390).
Phosphatidylglycerophosphate => Phosphatidylglycerol. Phosphatidylglycerophosphate + H2O <=> Phosphatidylglycerol + Orthophosphate (R02029, EC 3.1.3.27). Catalysed by phosphatidylglycerophosphatase A: NB647_02335.
Phosphatidylglycerol => Cardiolipin. 2 Phosphatidylglycerol <=> Cardiolipin + Glycerol (R07390, EC 2.7.8.-). Catalysed by cardiolipin synthase A/B: NB647_01810, cls (NB647_01955).

Name of this pathway: Glycerophospholipid metabolism - Oxalobacter aliiformigenes
KEGG pathway oal00564
Class: Metabolism > Lipid metabolism
